A KEGG organism pathway
Organism: Natronomonas pharaonis (Prokaryotes > Archaea > Methanobacteriota > Natronomonas)
Derived from the reference map by orthology, which does not show that the pathway is active here.

## Genes
* cysE (NP_4172A): serine O-acetyltransferase [K00640; EC 2.3.1.30]

Name of this pathway: Exopolysaccharide biosynthesis - Natronomonas pharaonis
KEGG pathway nph00543
Class: Metabolism > Glycan biosynthesis and metabolism
